Pathway: Styrene degradation - Brevundimonas vancanneytii
KEGG pathway bvy00643
Organism: Brevundimonas vancanneytii (Prokaryotes > Bacteria > Alphaproteobacteria > Brevundimonas)
Projected from a reference pathway through KEGG orthologs, so not all of it need apply to this organism.
Class: Metabolism > Xenobiotics biodegradation and metabolism

[Reactions]
- Homogentisate => 4-Maleylacetoacetate. Homogentisate + Oxygen <=> 4-Maleylacetoacetate (R02519, EC 1.13.11.5). Catalysed by homogentisate 1,2-dioxygenase: NCTC9239_00345.
- 4-Maleylacetoacetate <=> 4-Fumarylacetoacetate (R03181, EC 5.2.1.2). Catalysed by maleylacetoacetate isomerase: sspA_3 (NCTC9239_03391).
- 4-Fumarylacetoacetate => Fumarate + Acetoacetate. Acetoacetate + Fumarate <=> 4-Fumarylacetoacetate + H2O (R01364, EC 3.7.1.2). Catalysed by fumarylacetoacetate (FAA) hydrolase: NCTC9239_02919.
